1588748.4 (emmamglass/ProbioticsAndWomensHealth): beta-Alanine metabolism
Organism: Megasphaera hutchinsoni
5 reactions and 5 genes.
The model file names no subsystems; reactions are grouped by the subsystem or pathway that their identifiers have in BiGG, VMH, KEGG or MetaCyc, so a group may be only a fragment of its pathway.
The model names genes by KEGG entries, such as meg:DKB62_02315. These are probably homologs, not this organism's own genes.

1. 3-aminopropanal:NAD+ oxidoreductase, EC 1.2.1.-, 1.2.1.19, 1.2.1.3
   3-Aminopropanal + H2O + NAD <-> beta-Alanine + NADH + 2 H+  (cytosol)
   Genes: meg:DKB62_02315

2. Pantoate:Beta-Alanine Ligase (Amp-Forming), EC 6.3.2.1
   Pantoate + ATP + beta-Alanine -> PAN + PPi + AMP + 2 H+  (cytosol)
   Genes: med:MELS_0523

3. 3-Hydroxypropionyl-CoA hydro-lyase, EC 4.2.1.116, 4.2.1.17
   3-Hydroxypropanoyl-CoA <-> Acrylyl-CoA + H2O  (cytosol)
   Genes: dex:HWD60_13890

4. Propanoyl-Coa:(Acceptor) 2,3-Oxidoreductase, EC 1.3.99.3
   Acrylyl-CoA + FADH2 -> FAD + Propionyl-CoA  (cytosol)
   Genes: dgi:Desgi_4674

5. L-Aspartate 1-Carboxy-Lyase (Beta-Alanine-Forming), EC 4.1.1.11, 4.1.1.15
   L-Aspartate + H+ -> beta-Alanine + CO2  (cytosol)
   Genes: meg:DKB62_06850

Genes: meg:DKB62_02315, med:MELS_0523, dex:HWD60_13890, meg:DKB62_06850, dgi:Desgi_4674